One subsystem of 16bestgem Chordaria linearis, a genome-scale metabolic model of Chordaria linearis: 3 reactions and 4 genes.

1. L-2-Aminoadipate:2-oxoglutarate aminotransferase
   L-2-aminoadipate + 2-oxoglutarate <=> L-glutamate + 2-oxoadipate  (cytosol)
   Genes: C_linearis_contig27_6984_1

2. 2-Oxoadipate:lipoamde 2-oxidoreductase(decarboxylating and
   2-oxoadipate + NAD+ + coenzyme A => CO2 + NADH + glutaryl-CoA  (cytosol)
   Genes: (C_linearis_contig63_13569_1) or (C_linearis_contig23_5944_1)

3. L-Pipecolate:oxygen 1,6-oxidoreductase
   L-pipecolate + dioxygen => H+ + 1-piperideine 6-carboxylate + hydrogen peroxide  (cytosol)
   Genes: C_linearis_contig28_7181_1

Subsystem: L-lysine degradation II (L-pipecolate pathway)